GABAergic synapse - Odobenus rosmarus divergens (Pacific walrus)
KEGG pathway oro04727
Organism: Odobenus rosmarus divergens (Pacific walrus) (Eukaryotes > Animals > Mammals > Carnivora)
The steps and any description are KEGG's general ones. This genome's genes are matched to them by orthology.
Class: Organismal Systems > Nervous system

Gamma aminobutyric acid (GABA) is the most abundant inhibitory neurotransmitter in the mammalian central nervous system (CNS). When released in the synaptic cleft, GABA binds to three major classes of receptors: GABAA, GABAB, and GABAC receptors. GABAA and GABAC receptors are ionotropic and mediate fast GABA responses by triggering chloride channel openings, while GABAB receptors are metabotropic and mediate slower GABA responses by activating G-proteins and influencing second messenger systems. GABAA receptors, the major sites for fast inhibitory neurotransmission in the CNS, are regulated by phosphorylation mechanisms, affecting both their functional properties and their cell surface mobility and trafficking. GABA release by the presynaptic terminal is negatively regulated by GABAB autoreceptors, and is cleared from the extracellular space by GABA transporters (GATs) located either on the presynaptic terminal or neighboring glial cells.

[Interactions and regulation (reference wiring, genes placed by orthology)]
* Key: -> activation, -| inhibition, => induced expression, =| repressed expression, --- binding, -+- dissociation, ..> indirect effect, -/- lost interaction, ... state change.
* TRAK2 --- GABRA1 group (GABRA1, GABRA6, GABRA5, GABRA4, GABRA2, GABRA3, GABRB2, GABRB3, GABRB1, GABRD, GABRE, GABRG2, GABRG3, GABRG1, GABRP, GABRQ)
* GABRA1 group --- HAP1
* GABARAPL1/GABARAPL2/GABARAP --- GABRA1 group
* GABRA1 group --- NSF
* 4-Aminobutanoate -> GABBR1/GABBR2; GABRA1 group; GABRR3/GABRR1/GABRR2
* GABBR1/GABBR2 -> GNAI3 group (GNAI3, GNAI2, GNAI1, GNAO1, GNB1, GNB2, GNB3, GNB4, GNB5, GNG2, GNG3, GNG4, GNG5, GNG7, GNG8, GNG10, GNG11, GNG12, GNG13, GNGT1, GNGT2, 101368814 [GNG12], 101379027 [GNG12])
* GNAI3 group -| ADCY1 group (ADCY1, ADCY2, ADCY3, ADCY4, ADCY5, ADCY6, ADCY7, ADCY8, ADCY9); CACNA1A/105758129 [CACNA1B]
* ADCY1 group -> 3',5'-Cyclic AMP
* 3',5'-Cyclic AMP -> PRKACB/PRKACA
* GABRA1 group --- GPHN
* GNAI3 group -> KCNJ6
* GNAI3 group -| CACNA1A group (CACNA1A, CACNA1C, CACNA1D, CACNA1F, CACNA1S, 105758129 [CACNA1B])

[Genes]
* GNB5 (101362117): guanine nucleotide-binding protein subunit beta-5 isoform X1 [K04539]
* GABRR3 (101362961): gamma-aminobutyric acid receptor subunit rho-3 [K05190]
* PRKCG (101363254): protein kinase C gamma type isoform X1 [K19663; EC 2.7.11.13]
* GNG7 (101363588): guanine nucleotide-binding protein G(I)/G(S)/G(O) subunit gamma-7 [K04543]
* ADCY9 (101364108): adenylate cyclase type 9 [K08049; EC 4.6.1.1]
* CACNA1F (101364481): voltage-dependent L-type calcium channel subunit alpha-1F isoform X1 [K04853]
* TRAK2 (101365248): trafficking kinesin-binding protein 2 [K15374]
* GAD1 (101365318): glutamate decarboxylase 1 isoform X1 [K01580; EC 4.1.1.15]
* ADCY2 (101365382): adenylate cyclase type 2 [K08042; EC 4.6.1.1]
* GNG5 (101365462): guanine nucleotide-binding protein G(I)/G(S)/G(O) subunit gamma-5 [K04542]
* CACNA1C (101365624): voltage-dependent L-type calcium channel subunit alpha-1C isoform X1 [K04850]
* GNG2 (101366315): guanine nucleotide-binding protein G(I)/G(S)/G(O) subunit gamma-2 [K07826]
* GABRG2 (101366419): gamma-aminobutyric acid receptor subunit gamma-2 isoform X1 [K05186]
* HAP1 (101366522): huntingtin-associated protein 1 [K04647]
* KCNJ6 (101366647): G protein-activated inward rectifier potassium channel 2 [K05000]
* GABRA1 (101367195): gamma-aminobutyric acid receptor subunit alpha-1 [K05175]
* PRKACB (101367408): cAMP-dependent protein kinase catalytic subunit beta [K04345; EC 2.7.11.11]
* SLC6A1 (101367494): sodium- and chloride-dependent GABA transporter 1 [K05034]
* GNAI3 (101367568): guanine nucleotide-binding protein G(k) subunit alpha [K04630]
* SLC38A3 (101367647): sodium-coupled neutral amino acid transporter 3 [K13576]
* GABRA6 (101367694): gamma-aminobutyric acid receptor subunit alpha-6 [K05175]
* SLC6A11 (101367789): sodium- and chloride-dependent GABA transporter 3 isoform X2 [K05044]
* GABARAPL1 (101367890): gamma-aminobutyric acid receptor-associated protein-like 1 [K08341]
* GNAI2 (101367936): guanine nucleotide-binding protein G(i) subunit alpha-2 isoform X1 [K04630]
* GABRB2 (101367987): gamma-aminobutyric acid receptor subunit beta-2 isoform X1 [K05181]
* GABARAPL2 (101368575): gamma-aminobutyric acid receptor-associated protein-like 2 [K08341]
* SRC (101368668): proto-oncogene tyrosine-protein kinase Src [K05704; EC 2.7.10.2]
* ADCY3 (101368682): adenylate cyclase type 3 [K08043; EC 4.6.1.1]
* SLC32A1 (101368793): vesicular inhibitory amino acid transporter [K15015]
* 101368814: guanine nucleotide-binding protein G(I)\/G(S)\/G(O) subunit gamma-7-like [K04347]
* GAD2 (101369025): glutamate decarboxylase 2 [K01580; EC 4.1.1.15]
* GNB4 (101369300): guanine nucleotide-binding protein subunit beta-4 [K04538]
* GNG4 (101369684): guanine nucleotide-binding protein G(I)/G(S)/G(O) subunit gamma-4 [K04541]
* GNG10 (101370001): guanine nucleotide-binding protein G(I)/G(S)/G(O) subunit gamma-10 [K04545]
* GLS2 (101370122): glutaminase liver isoform, mitochondrial isoform X1 [K01425; EC 3.5.1.2]
* ADCY8 (101370350): adenylate cyclase type 8 isoform X1 [K08048; EC 4.6.1.1]
* GNG8 (101371482): guanine nucleotide-binding protein G(I)/G(S)/G(O) subunit gamma-8 [K04544]
* GNB3 (101371845): guanine nucleotide-binding protein G(I)/G(S)/G(T) subunit beta-3 [K07825]
* GABRR1 (101371998): gamma-aminobutyric acid receptor subunit rho-1 isoform X1 [K05190]
* GABRR2 (101372494): gamma-aminobutyric acid receptor subunit rho-2 [K05190]
* SLC6A13 (101372621): sodium- and chloride-dependent GABA transporter 2 [K05046]
* SLC6A12 (101372910): sodium- and chloride-dependent betaine transporter [K05045]
* GABRE (101373634): gamma-aminobutyric acid receptor subunit epsilon [K05185]
* ADCY6 (101373816): adenylate cyclase type 6 isoform X1 [K08046; EC 4.6.1.1]
* GNG12 (101374080): guanine nucleotide-binding protein G(I)/G(S)/G(O) subunit gamma-12 [K04347]
* NSF (101374156): vesicle-fusing ATPase isoform X1 [K06027; EC 3.6.4.6]
* ADCY4 (101374313): adenylate cyclase type 4 [K08044; EC 4.6.1.1]
* GABBR1 (101374451): gamma-aminobutyric acid type B receptor subunit 1 isoform X1 [K04615]
* GABRA5 (101374508): gamma-aminobutyric acid receptor subunit alpha-5 isoform X2 [K05175]
* GABARAP (101374677): gamma-aminobutyric acid receptor-associated protein [K08341]
* SLC38A2 (101374755): sodium-coupled neutral amino acid transporter 2 isoform X1 [K14207]
* GABRG3 (101374799): gamma-aminobutyric acid receptor subunit gamma-3 [K05186]
* SLC38A1 (101375244): sodium-coupled neutral amino acid transporter 1 [K14990]
* GABRB3 (101375620): gamma-aminobutyric acid receptor subunit beta-3 [K05181]
* GNG11 (101375712): guanine nucleotide-binding protein G(I)/G(S)/G(O) subunit gamma-11 [K04546]
* GNGT1 (101375999): guanine nucleotide-binding protein G(T) subunit gamma-T1 isoform X1 [K04548]
* GNAI1 (101376186): guanine nucleotide-binding protein G(i) subunit alpha-1 isoform X1 [K04630]
* GNAO1 (101376297): guanine nucleotide-binding protein G(o) subunit alpha isoform X1 [K04534]
* GABRQ (101376482): gamma-aminobutyric acid receptor subunit theta [K05192]
* SLC38A5 (101376495): sodium-coupled neutral amino acid transporter 5 isoform X1 [K14992]
* GNG3 (101376879): guanine nucleotide-binding protein G(I)/G(S)/G(O) subunit gamma-3 [K04540]
* ADCY7 (101377421): adenylate cyclase type 7 [K08047; EC 4.6.1.1]
* GLS (101378308): glutaminase kidney isoform, mitochondrial isoform X1 [K01425; EC 3.5.1.2]
* CACNA1A (101378448): voltage-dependent P/Q-type calcium channel subunit alpha-1A isoform X1 [K04344]
* GABBR2 (101378598): gamma-aminobutyric acid type B receptor subunit 2 [K04615]
* GNB2 (101378633): guanine nucleotide-binding protein G(I)/G(S)/G(T) subunit beta-2 isoform X1 [K04537]
* 101379027: guanine nucleotide-binding protein G(I)\/G(S)\/G(O) subunit gamma-12 [K04347]
* ADCY1 (101379158): adenylate cyclase type 1 [K08041; EC 4.6.1.1]
* GLUL (101380662): glutamine synthetase isoform X1 [K01915; EC 6.3.1.2]
* SLC12A5 (101380800): solute carrier family 12 member 5 isoform X1 [K23967]
* ADCY5 (101380824): adenylate cyclase type 5 [K08045; EC 4.6.1.1]
* PRKCB (101380879): protein kinase C beta type isoform X1 [K19662; EC 2.7.11.13]
* GABRP (101381014): gamma-aminobutyric acid receptor subunit pi isoform X1 [K05189]
* GABRD (101381192): gamma-aminobutyric acid receptor subunit delta [K05184]
* ABAT (101381467): 4-aminobutyrate aminotransferase, mitochondrial [K13524; EC 2.6.1.19, 2.6.1.22]
* GNB1 (101381482): guanine nucleotide-binding protein G(I)/G(S)/G(T) subunit beta-1 isoform X1 [K04536]
* GNG13 (101382152): guanine nucleotide-binding protein G(I)/G(S)/G(O) subunit gamma-13 [K04547]
* GABRB1 (101382692): gamma-aminobutyric acid receptor subunit beta-1 isoform X2 [K05181]
* PRKACA (101383001): cAMP-dependent protein kinase catalytic subunit alpha isoform X1 [K04345; EC 2.7.11.11]
* GABRA4 (101383169): gamma-aminobutyric acid receptor subunit alpha-4 isoform X1 [K05175]
* CACNA1D (101383514): voltage-dependent L-type calcium channel subunit alpha-1D isoform X1 [K04851]
* GABRA2 (101384124): gamma-aminobutyric acid receptor subunit alpha-2 [K05175]
* GABRG1 (101384321): gamma-aminobutyric acid receptor subunit gamma-1 [K05186]
* GABRA3 (101384663): gamma-aminobutyric acid receptor subunit alpha-3 [K05175]
* CACNA1S (101385947): voltage-dependent L-type calcium channel subunit alpha-1S [K04857]
* PRKCA (101386060): protein kinase C alpha type [K02677; EC 2.7.11.13]
* GNGT2 (101386155): guanine nucleotide-binding protein G(I)/G(S)/G(O) subunit gamma-T2 [K04549]
* GPHN (101386178): gephyrin isoform X2 [K15376; EC 2.10.1.1, 2.7.7.75]
* 105758129: voltage-dependent N-type calcium channel subunit alpha-1B-like [K04849]

[Compounds on the reference map, across all species]
L-Glutamate; 2-Oxoglutarate; Succinate; L-Glutamine; Calcium cation; Potassium cation; 4-Aminobutanoate; 3',5'-Cyclic AMP; Cl-

[Related pathways]
* Citrate cycle (TCA cycle); Alanine, aspartate and glutamate metabolism; Endocytosis; Synaptic vesicle cycle
